# RNA biosynthesis > transcriptional regulation > transcriptional co-activator (P15)

Organism: Actinidia chinensis
Source: MapMan bin assignment (PLAZA 5.0)

Genes assigned to this bin (3):
- Actinidia20038
- Actinidia22175
- Actinidia27561

Identifier: 15.5.53
Parent bin: RNA biosynthesis > transcriptional regulation
